# Cornified envelope formation - Actinomadura parvosata subsp. kistnae
KEGG pathway noa04382
Organism: Actinomadura parvosata subsp. kistnae (Prokaryotes > Bacteria > Actinomycetota > Nonomuraea)
Derived from the reference map by orthology, which does not show that the pathway is active here.
Class: Organismal Systems > Development and regeneration

Genes:
  BKM31_04300: histidine ammonia-lyase [K01745; EC 4.3.1.3]
  BKM31_23025: hypothetical protein [K00654; EC 2.3.1.50]
  BKM31_30445: hypothetical protein [K01745; EC 4.3.1.3]
  BKM31_54055: hypothetical protein [K01745; EC 4.3.1.3]
  BKM31_58160: glucosylceramidase [K01201; EC 3.2.1.45]

Compounds on the reference map, across all species:
L-Glutamine; Calcium cation; L-Histidine; Palmitoyl-CoA; Fatty acid; Cholesterol; Urocanate; Sphinganine; 5-Oxoproline; 3-Dehydrosphinganine; Ultra-long-chain fatty acid; Ultra-long-chain omega-hydroxy fatty acid; Ultra-long-chain omega-hydroxy fatty acyl-CoA; Ultra-long-chain omega-hydroxyceramide; linoleate-esterified acylceramide; Acylglucosylceramide

Related pathways:
  Sphingolipid metabolism
